glycerol-3-phosphate shuttle

Organism: Mimulus guttatus
Source: MguttatusCyc enzyme list, placed on PMN pathways by enzyme name (computationally predicted pathway/genome database)

Identifier: PWY-6118
Synonyms: G3P shuttle; glycerol-3-P shuttle
Pathway class: Other
Linked pathways: glycerone phosphate -> glycolysis I (from glucose 6-phosphate)
Evidence in the reference record: computational, experimental
References: PMID 2719977

Summary (from the reference record of this pathway):
The rates of oxidation and reduction of NAD and NADH must be balanced for the continuation of both catabolism and anabolism. NADH, produced in the cytosol during glycolysis, need to be oxidized to NAD+. The net NADH oxidation process in the cell occurs primarily via mitochondrial respiration. However, NADH cannot traverse the inner mitochondrial membrane [PMID 16661409]. Therefore, cytosolic reducing equivalents must be transferred to the mitochondria through metabolite shuttles that operate between the two compartments. One such shuttle is the glycerol-3-phosphate shuttle (G3P shuttle). This shuttle involves the combined actions of a cytoplasmic glycerol-3-phosphate dehydrogenase (NAD+) (EC 1.1.1.8) and a FAD-dependent mitochondrial glycerol-3-phosphate dehydrogenase (EC 1.1.5.3). The cytosolic enzyme consumes NADH during the conversion of dihydroxyacetone phosphate to sn-glycerol-3-phosphate, which can pass through the permeable mitochondrial outer membrane. sn-glycerol-3-phosphate is then reoxidized to dihydroxyacetone phosphate at the outer surface of the inner mitochondrial membrane by the mitochondrial FAD-dependent enzyme, which donates the electrons to the mitochondrial quinone pool. The dihydroxyacetone phosphate is subsequently channeled back to the cytosol. The shuttle operates in yeast, animals and plants [PMID 16415206].

Reaction steps:
1. glycerone phosphate + NADH + H+ => sn-glycerol 3-phosphate + NAD+ (EC 1.1.1.8; 1.1.1.8-RXN)
   enzyme: glycerol 3-phosphate dehydrogenase, encoded by Migut.B01253, Migut.K01420, Migut.J01726, Migut.F00577
   enzyme: Glycerol-3-phosphate dehydrogenase, encoded by Migut.F01958
   follows step 2
2. an electron-transfer quinone + sn-glycerol 3-phosphate [in] => an electron-transfer quinol + glycerone phosphate [in] (EC 1.1.5.3; RXN-15745; location: inner membrane (sensu Gram-negative Bacteria))
   no enzyme is linked to this step in the database

Genes (5): Migut.B01253, Migut.K01420, Migut.J01726, Migut.F01958, Migut.F00577
